Lipid metabolism > glycerolipid biosynthesis > phosphatidylcholine
Digitaria exilis, MapMan bin assignment (PLAZA 5.0)

Identifier: 5.2.5
Parent bin: Lipid metabolism > glycerolipid biosynthesis
Child terms with annotated genes: Lipid metabolism > glycerolipid biosynthesis > phosphatidylcholine > phospho-base N-methyltransferase (6); Lipid metabolism > glycerolipid biosynthesis > phosphatidylcholine > phosphotidyl-base N-methyltransferase (2); Lipid metabolism > glycerolipid biosynthesis > phosphatidylcholine > CTP:phosphorylcholine cytidylyltransferase (6); Lipid metabolism > glycerolipid biosynthesis > phosphatidylcholine > aminoalcohol phosphotransferase (9); Lipid metabolism > glycerolipid biosynthesis > phosphatidylcholine > choline homeostasis (10); Lipid metabolism > glycerolipid biosynthesis > phosphatidylcholine > acyl-CoA:lysophosphatidylcholine acyltransferase (2); Lipid metabolism > glycerolipid biosynthesis > phosphatidylcholine > phosphatidylcholine:diacylglycerol cholinephosphotransferase (PDCT) (2)

Lipid metabolism > glycerolipid biosynthesis > phosphatidylcholine > phospho-base N-methyltransferase (6):
- Dexi3A01G0017320
- Dexi3B01G0017800
- Dexi5A01G0024160
- Dexi5A01G0024170
- Dexi5B01G0024410
- Dexi5B01G0024420

Lipid metabolism > glycerolipid biosynthesis > phosphatidylcholine > phosphotidyl-base N-methyltransferase (2):
- Dexi1A01G0020270
- Dexi1B01G0018950

Lipid metabolism > glycerolipid biosynthesis > phosphatidylcholine > CTP:phosphorylcholine cytidylyltransferase (6):
- Dexi1A01G0005870
- Dexi1B01G0005570
- Dexi9A01G0027730
- Dexi6A01G0004970
- Dexi6B01G0004610
- Dexi9B01G0026650

Lipid metabolism > glycerolipid biosynthesis > phosphatidylcholine > aminoalcohol phosphotransferase (9):
- Dexi1A01G0001530
- Dexi1B01G0001490
- Dexi4A01G0007300
- Dexi4A01G0007310
- Dexi4A01G0007320
- Dexi4B01G0007630
- Dexi4B01G0007640
- Dexi4B01G0007650
- DexiUA01G0022500

Lipid metabolism > glycerolipid biosynthesis > phosphatidylcholine > choline homeostasis (10):
- Dexi1A01G0009740
- Dexi1B01G0009310
- Dexi3A01G0017950
- Dexi3B01G0018360
- Dexi5A01G0003980
- Dexi5A01G0019250
- Dexi5A01G0025250
- Dexi5B01G0004060
- Dexi5B01G0019500
- Dexi5B01G0025480

Lipid metabolism > glycerolipid biosynthesis > phosphatidylcholine > acyl-CoA:lysophosphatidylcholine acyltransferase (2):
Dexi1A01G0023190, Dexi1B01G0022190

Lipid metabolism > glycerolipid biosynthesis > phosphatidylcholine > phosphatidylcholine:diacylglycerol cholinephosphotransferase (PDCT) (2):
- Dexi4A01G0016980
- Dexi4B01G0016740
